L-cysteine biosynthesis in Alkalibacterium thalassium

Class: Amino-acid biosynthesis. Proteins placed by automatic annotation (unreviewed entries).

Sub-pathway: L-cysteine from L-serine
Step 1 of 2: serine O-acetyltransferase (EC 2.3.1.30). Genes: SAMN04488098_101420 (A0A1G8ZEF3)
  L-serine + acetyl-CoA = O-acetyl-L-serine + CoA [RHEA:24560]
Step 2 of 2: cysteine synthase (EC 2.5.1.47). Genes: SAMN04488098_10225 (A0A1G9ARB1)
  O-acetyl-L-serine + hydrogen sulfide = L-cysteine + acetate [RHEA:14829]
